RNA biosynthesis > transcriptional regulation > transcription factor (TUB)
Eragrostis curvula, MapMan bin assignment (PLAZA 5.0)

Identifier: 15.5.21
Parent bin: RNA biosynthesis > transcriptional regulation

Genes assigned to this bin (18):
EJB05_02384, EJB05_35709, EJB05_16914, EJB05_40268, EJB05_24601, EJB05_10340, EJB05_17449, EJB05_06622, EJB05_35741, EJB05_36834, EJB05_36537, EJB05_18329, EJB05_29313, EJB05_36539, EJB05_19678, EJB05_10668, EJB05_56710, EJB05_17474
